4 hydroxyphenylacetate catabolism in Oceanospirillum maris DSM 6286
Subsystem of EMBL GEMs Oceanospirillum maris DSM 6286, a genome-scale metabolic model of Oceanospirillum maris DSM 6286. It holds 6 reactions and 6 genes.
The model file names no subsystems; reactions are grouped by the subsystem or pathway that their identifiers have in BiGG, VMH, KEGG or MetaCyc, so a group may be only a fragment of its pathway.

reaction | equation | compartment | EC | gene rule | PMID
3 4 dihydroxyphenylacetate 2 3 dioxygenase | O2 + 3-4-Dihydroxyphenylacetate → H+ + 2-Hydroxy-5-carboxymethylmuconate-Semialdehyde | cytosol | 1.13.11.15 | WP_028303390.1 | -
4 carboxy 2 hydroxymuconate 6 semialdehyde dehydrogenase | H2O + Nicotinamide adenine dinucleotide + 2-Hydroxy-5-carboxymethylmuconate-Semialdehyde → 2 H+ + Nicotinamide adenine dinucleotide - reduced + 5-Carboxymethyl-2-hydroxymuconate | cytosol | 1.2.1.60 | WP_028303403.1 | -
5 carboxymethyl 2 hydroxymuconate delta isomerase | 5-Carboxymethyl-2-hydroxymuconate → 5-Carboxy-2-oxohept-3-enedioate | cytosol | 5.3.3.10 | WP_028303404.1 | -
5 carboxy 2 oxohept 3 enedioate decarboxylation | H+ + 5-Carboxy-2-oxohept-3-enedioate → CO2 + 2-Hydroxyhepta-2-4-dienedioate | cytosol | - | WP_036590345.1 | -
2hh24dd hydratase | H2O + 2-Hydroxyhepta-2-4-dienedioate → 4-Hydroxy-2-ketopimelate | cytosol | - | WP_028303401.1 | -
4h2kpi Lyase | 4-Hydroxy-2-ketopimelate → Pyruvate + Succinic semialdehyde | cytosol | 4.1.2.52 | WP_028303400.1 | -